Organism: Cenchrus purpureus
Source: MapMan bin assignment (PLAZA 5.0)

Genes assigned to this bin (34):
GWHGAORA007604, GWHGAORA007668, GWHGAORA007811, GWHGAORA009353, GWHGAORA011701, GWHGAORA011794, GWHGAORA012058, GWHGAORA012146, GWHGAORA012153, GWHGAORA019498, GWHGAORA020100, GWHGAORA023405, GWHGAORA024953, GWHGAORA026817, GWHGAORA029511, GWHGAORA030471, GWHGAORA036758, GWHGAORA037048, GWHGAORA037126, GWHGAORA045940, GWHGAORA047004, GWHGAORA047047, GWHGAORA047954, GWHGAORA048029, GWHGAORA048163,
GWHGAORA048196, GWHGAORA048218, GWHGAORA050506, GWHGAORA051090, GWHGAORA051095, GWHGAORA055155, GWHGAORA056991, GWHGAORA060390, GWHGAORA064935

MapMan bin: External stimuli response > light > UV-A/blue light > cryptochrome-mediated photoperception > transcriptional regulator (CIB)
Identifier: 26.1.2.1.2
Parent bin: External stimuli response > light > UV-A/blue light > cryptochrome-mediated photoperception
